MapMan bin: signalling > phosphinositides;minor CHO metabolism > myo-inositol;protein > postranslational modification
Species: Chlamydomonas reinhardtii
Database: MapMan bin assignment (MapMan 3, JGI v5.5)
Parent bin: signalling > phosphinositides;minor CHO metabolism > myo-inositol;protein
Child terms with annotated genes: signalling > phosphinositides;minor CHO metabolism > myo-inositol;protein > postranslational modification > kinase (1)

signalling > phosphinositides;minor CHO metabolism > myo-inositol;protein > postranslational modification > kinase (1):
- CHLRE_02g088750v5 (uncharacterized protein)
